Lipoprotein biosynthesis (N-acyl transfer) in Leptonema illini DSM 21528

Class: Protein modification. Proteins placed by automatic annotation (unreviewed entries).

Member: apolipoprotein N-acyltransferase (EC 2.3.1.269). Genes: lnt (Lepil_3836, H2CAW1)
  N-terminal S-1,2-diacyl-sn-glyceryl-L-cysteinyl-[lipoprotein] + a glycerophospholipid = N-acyl-S-1,2-diacyl-sn-glyceryl-L-cysteinyl-[lipoprotein] + a 2-acyl-sn-glycero-3-phospholipid + H(+) [RHEA:48228]
